Organism: Streptomyces nanshensis. Proteins placed by automatic annotation (unreviewed entries).

Sub-pathway: pyridoxine 5'-phosphate from D-erythrose 4-phosphate
Step 3 of 5: phosphoserine transaminase (EC 2.6.1.52). Genes: serC (AN218_09335, A0A1E7L7R0), serC (AN221_02455, A0A1E7M1Z7)
  4-(phosphooxy)-L-threonine + 2-oxoglutarate = (R)-3-hydroxy-2-oxo-4-phosphooxybutanoate + L-glutamate [RHEA:16573]
  O-phospho-L-serine + 2-oxoglutarate = 3-phosphooxypyruvate + L-glutamate [RHEA:14329]

Pathway: pyridoxine 5'-phosphate biosynthesis (cofactor biosynthesis) in Streptomyces nanshensis.
